GMP biosynthesis in Pseudonaja textilis

Class: Purine metabolism. Proteins placed by automatic annotation (unreviewed entries).

Sub-pathway: GMP from XMP (L-Gln route)
Step 1 of 1: GMP synthase (glutamine-hydrolyzing) (EC 6.3.5.2). Genes: GMPS (A0A670Z6X9)
  XMP + L-glutamine + ATP + H2O = GMP + L-glutamate + AMP + diphosphate + 2 H(+) [RHEA:11680]
